# Glycerolipid metabolism - Isoptericola halotolerans
KEGG pathway iha00561
Organism: Isoptericola halotolerans (Prokaryotes > Bacteria > Actinomycetota > Isoptericola)
Projected from a reference pathway through KEGG orthologs, so not all of it need apply to this organism.
Only part of this genome's gene assignments is listed here.
Class: Metabolism > Lipid metabolism

## Reactions
* 1-Acyl-sn-glycerol 3-phosphate => Phosphatidate. Phosphatidate + CoA <=> 1-Acyl-sn-glycerol 3-phosphate + Acyl-CoA (R02241, EC 2.3.1.51). Catalysed by 1-acyl-sn-glycerol-3-phosphate acyltransferase: UQW22_06080.
* Glycerol => sn-Glycerol 3-phosphate. ATP + Glycerol <=> ADP + sn-Glycerol 3-phosphate (R00847, EC 2.7.1.30). Catalysed by glycerol kinase: glpK (UQW22_01575).
* Glycerone => Glycerone phosphate. Phosphoenolpyruvate + Glycerone <=> Pyruvate + Glycerone phosphate (R01012, EC 2.7.1.121). Catalysed by phosphoenolpyruvate---glycerone phosphotransferase subunit DhaK: dhaK (UQW22_16970); phosphoenolpyruvate---glycerone phosphotransferase subunit DhaL: dhaL (UQW22_16965); phosphoenolpyruvate---glycerone phosphotransferase subunit DhaM: dhaM (UQW22_16960).
